(S)-allantoin degradation in Thauera linaloolentis 47Lol = DSM 12138

Class: Nitrogen metabolism. Proteins placed by automatic annotation (unreviewed entries).

Sub-pathway: (S)-ureidoglycolate from allantoate (aminidohydrolase route)
Step 1 of 1: allantoicase (EC 3.5.3.4). Genes: alc (C666_15485, N6YZM2)
  allantoate + H2O = (S)-ureidoglycolate + urea [RHEA:11016]

Not placed at a step:
Member: ureidoglycolate lyase (EC 4.3.2.3). Genes: allA (C666_15480, N6YT64)
  (S)-ureidoglycolate = urea + glyoxylate [RHEA:11304]
